Ethanolamine degradation in Fictibacillus aquaticus

Class: Amine and polyamine degradation. Proteins placed by automatic annotation (unreviewed entries).

Member: ethanolamine ammonia-lyase (EC 4.3.1.7). Genes: eutC (CGZ90_20135, A0A235F3V9), eutB (CGZ90_20130, A0A235F3W0)
  ethanolamine = acetaldehyde + NH4(+) [RHEA:15313]
